# Chromatin organisation > nucleosome remodeling > other chromatin remodeling activities

Organism: Daucus carota
Source: MapMan bin assignment (PLAZA 5.0)

Chromatin organisation > nucleosome remodeling > other chromatin remodeling activities > Rad54-like group (2):
DCAR_028378 DCAR_029033

Chromatin organisation > nucleosome remodeling > other chromatin remodeling activities > SSO1653-like group (6):
DCAR_019177, DCAR_014660, DCAR_020007, DCAR_003247, DCAR_002184, DCAR_018495

Chromatin organisation > nucleosome remodeling > other chromatin remodeling activities > Rad5/16-like group (8):
- DCAR_019761
- DCAR_027294
- DCAR_001951
- DCAR_009131
- DCAR_020590
- DCAR_020591
- DCAR_021168
- DCAR_009135

Chromatin organisation > nucleosome remodeling > other chromatin remodeling activities > SMARCAL1-like group (1):
- DCAR_026018

Identifier: 12.4.8
Parent bin: Chromatin organisation > nucleosome remodeling
Child terms with annotated genes: Chromatin organisation > nucleosome remodeling > other chromatin remodeling activities > Rad54-like group (2); Chromatin organisation > nucleosome remodeling > other chromatin remodeling activities > SSO1653-like group (6); Chromatin organisation > nucleosome remodeling > other chromatin remodeling activities > Rad5/16-like group (8); Chromatin organisation > nucleosome remodeling > other chromatin remodeling activities > SMARCAL1-like group (1)
